Organism: Cucumis sativus
Source: MapMan bin assignment (MapMan store resource 536)

Genes assigned to this bin (1):
- csav3_6g042550

MapMan bin: Protein biosynthesis > organelle machinery > mitochondrial ribosome biogenesis > large ribosomal subunit proteome > component uL13m
Identifier: 17.6.1.2.11
Parent bin: Protein biosynthesis > organelle machinery > mitochondrial ribosome biogenesis > large ribosomal subunit proteome
